Organism: Oryza sativa Kitaake
Source: MapMan bin assignment (PLAZA 5.0)

Genes assigned to this bin (1):
- OsKitaake01g287000

MapMan bin: RNA biosynthesis > RNA polymerase II-dependent transcription > transcription initiation > TFIIh basal transcription factor complex > core module > component SSL2/XPB
Identifier: 15.3.3.5.1.3
Parent bin: RNA biosynthesis > RNA polymerase II-dependent transcription > transcription initiation > TFIIh basal transcription factor complex > core module
